Ascorbate and aldarate metabolism - Daphnia carinata
KEGG pathway dcar00053
Organism: Daphnia carinata (Eukaryotes > Animals > other Arthropods > Crustaceans)
Derived from the reference map by orthology, which does not show that the pathway is active here.
Only part of this genome's gene assignments is listed here.
Class: Metabolism > Carbohydrate metabolism

Reactions
* UDP-glucose => UDP-glucuronate. UDP-glucose + H2O + 2 NAD+ <=> UDP-glucuronate + 2 NADH + 2 H+ (R00286, EC 1.1.1.22). Catalysed by UDPglucose 6-dehydrogenase: sgl (130691801).
* D-Glucuronolactone <=> D-Glucarate. D-Glucuronolactone + NAD+ + 2 H2O <=> D-Glucarate + NADH + H+ (R02957, EC 1.2.1.3). Catalysed by aldehyde dehydrogenase family 9 member A1: 130703588.
